Calvin cycle

Organism: Dioscorea rotundata
Source: Plant Reactome R-DRO-1119519; GO: reductive pentose-phosphate cycle (GO:0019253)

Inferred computationally, by protein orthology, from the curated rice pathway; names of forms and residue numbers follow that pathway's proteins.

Part of: Carbohydrate metabolism

Steps (the source gives no order; links and order are inferred where one step's product is used by another):

Step 1: Sedoheptulose-bisphosphatase
H2O + D-sedoheptulose-1,7-bisphosphate -> Pi + D-sedoheptulose-7-phosphate
Location: plastid stroma
Catalyst: LOC120281619, sedoheptulose-bisphosphatase activity (EC 3.1.3.37)
Where:
  D-sedoheptulose-1,7-bisphosphate = sedoheptulose 1,7-bisphosphate(4-)
  D-sedoheptulose-7-phosphate = sedoheptulose 7-phosphate(2-)
Followed by: step 2

Step 2: Transketolase
D-glyceraldehyde-3-phosphate + D-sedoheptulose-7-phosphate -> D-ribose-5-phosphate + D-xylulose-5-phosphate
Location: plastid stroma
Catalyst: Homologues of transketolase (LOC_OS04G19740.1), transketolase activity (EC 2.2.1.1)
Where:
  D-glyceraldehyde-3-phosphate = glyceraldehyde 3-phosphate
  D-ribose-5-phosphate = aldehydo-D-ribose 5-phosphate
  Homologues of transketolase (LOC_OS04G19740.1) = any of DRNTG_23059, DRNTG_25504, LOC120255301, LOC120265286
Followed by: step 12, step 3

Step 3: Ribose 5-phosphate epimerase
D-ribose-5-phosphate -> D-ribulose-5-phosphate
Location: plastid stroma
Catalyst: Ribose-5-phosphate isomerase, ribose-5-phosphate isomerase activity (EC 5.3.1.6)
Where:
  Ribose-5-phosphate isomerase = any of LOC120276922, LOC120276697, Homologues of ribose-5-phosphate isomerase A (LOC_OS04G24140.1)
  Homologues of ribose-5-phosphate isomerase A (LOC_OS04G24140.1) = any of LOC120280688, LOC120258372
Followed by: step 4

Step 4: Phosphoribulokinase
D-ribulose-5-phosphate + ATP -> D-ribulose-1,5-bisphosphate + ADP
Location: plastid stroma
Catalyst: LOC120258456, phosphoribulokinase activity (EC 2.7.1.19)
Where:
  D-ribulose-1,5-bisphosphate = D-ribose 1,5-bisphosphate
Followed by: step 5

Step 5: Ribulose-bisphosphate carboxylase
D-ribulose-1,5-bisphosphate + CO2 + H2O -> 3PG + H+
Location: plastid stroma
Catalyst: LOC120251756, ribulose-bisphosphate carboxylase activity (EC 4.1.1.39)
Where:
  3PG = 3-phosphonato-D-glycerate(3-)
Followed by: step 6

Step 6: 1,3-bisphospho-D-glycerate + ADP <=> 3-phosphoglycerate + ATP
3PG + ATP -> ADP + 1,3-Bisphospho-D-glycerate
Location: plastid stroma
Catalyst: LOC120249514, phosphoglycerate kinase activity (EC 2.7.2.3)
Where:
  1,3-Bisphospho-D-glycerate = 3-phosphonato-D-glyceroyl phosphate(4-)
Follows, from another pathway: D-glyceraldehyde 3-phosphate + NAD+ + orthophosphate <=> 1,3-bisphospho-D-glycerate + NADH + H+ [cytosol] (in Cytosolic glycolysis)
Followed by: step 7

Step 7: Glyceraldehyde-3-phosphate dehydrogenase (NAD(P)) (phosphorylating)
1,3-Bisphospho-D-glycerate + NAD(P)H -> D-glyceraldehyde-3-phosphate + NAD(P)+ + Pi
Location: plastid stroma
Catalyst: LOC120270865, glyceraldehyde-3-phosphate dehydrogenase (phosphorylating, [NAD(P)+] ) activity (EC 1.2.1.59)
Where:
  NAD(P)H = any of NADH, NADPH
  NAD(P)+ = any of NAD+, NADP+
Follows, from another pathway: 1,3-bisphospho-D-glycerate + ADP <=> 3-phosphoglycerate + ATP [cytosol] (in Cytosolic glycolysis)
Followed by: step 2, step 8, step 9, step 11

Step 8: D-glyceraldehyde 3-phosphate <=> dihydroxyacetone phosphate
D-glyceraldehyde-3-phosphate -> DHAP
Location: plastid stroma
Catalyst: LOC120275186, triose-phosphate isomerase activity (EC 5.3.1.1)
Where:
  DHAP = glycerone phosphate(2-)
Follows, from another pathway: Fructose 1,6-bisphosphate <=> dihydroxyacetone phosphate + glyceraldehyde 3-phosphate [cytosol] (in Cytosolic glycolysis)
Followed by: step 9

Step 9: Fructose 1,6-bisphosphate <=> dihydroxyacetone phosphate + glyceraldehyde 3-phosphate
DHAP + D-glyceraldehyde-3-phosphate -> D-Fructose 1,6-bisphosphate
Location: plastid stroma
Catalyst: Homologues of fructose-bisphospate aldolase (LOC_OS01G67860.1), fructose-bisphosphate aldolase activity (EC 4.1.2.13)
Where:
  D-Fructose 1,6-bisphosphate = beta-D-fructofuranose 1,6-bisphosphate(4-)
  Homologues of fructose-bisphospate aldolase (LOC_OS01G67860.1) = any of LOC120275692, LOC120275719, LOC120275845
Follows, from another pathway: D-glyceraldehyde 3-phosphate + NAD+ + orthophosphate <=> 1,3-bisphospho-D-glycerate + NADH + H+ [cytosol] (in Cytosolic glycolysis)
Followed by: step 10

Step 10: Fructose-bisphosphatase
D-Fructose 1,6-bisphosphate + H2O -> Fru(6)P + Pi
Location: plastid stroma
Catalyst: LOC120274068, fructose 1,6-bisphosphate 1-phosphatase activity (EC 3.1.3.11)
Where:
  Fru(6)P = D-fructofuranose 6-phosphate(2-)
Follows, from another pathway: Fructose 1,6-bisphosphate <=> dihydroxyacetone phosphate + glyceraldehyde 3-phosphate [cytosol] (in Cytosolic glycolysis)
Followed by: step 11

Step 11: Transketolase
Fru(6)P + D-glyceraldehyde-3-phosphate -> D-xylulose-5-phosphate + D-erythrose-4-phosphate
Location: plastid stroma
Catalyst: Homologues of transketolase (LOC_OS04G19740.1), transketolase activity (EC 2.2.1.1)
Followed by: step 12

Step 12: ribulose phosphate 3-epimerase
D-xylulose-5-phosphate -> D-ribulose-5-phosphate
Location: plastid stroma
Catalyst: ribulose-phosphate 3-epimerase, D-ribulose-phosphate 3-epimerase activity (EC 5.1.3.1)
Where:
  ribulose-phosphate 3-epimerase = any of DRNTG_14676, LOC120274006
Followed by: step 4

Members (20): DRNTG_14676, DRNTG_23059, DRNTG_25504, LOC120249514, LOC120251756, LOC120255301, LOC120258372, LOC120258456, LOC120265286, LOC120270865, LOC120274006, LOC120274068, LOC120275186, LOC120275692, LOC120275719, LOC120275845, LOC120276697, LOC120276922, LOC120280688, LOC120281619